Path2Models BMID000000141064: Glycine, serine and threonine metabolism
Organism: Pectobacterium wasabiae (strain WPP163)
27 reactions and 35 genes.
The model assigns no subsystems; reactions are grouped by the KEGG pathway of their KEGG reaction, so a group may be only a fragment of its pathway. Arrows are two-way because the pipeline did not curate directions.

- 2-oxoglutarate + L-2,4-diazaniumylbutyrate <=> L-aspartate 4-semialdehyde + L-glutamate in the intracellular. L-2,4-diaminobutyrate:2-oxoglutarate 4-aminotransferase (EC 2.6.1.-, 2.6.1.76), encoded by Pecwa_2355.
- H(+) + 4-phosphonato-L-aspartic acid(2-) + NADPH <=> L-aspartate 4-semialdehyde + NADP(+) + phosphate in the intracellular. L-Aspartate-4-semialdehyde:NADP+ oxidoreductase (phosphorylating) (EC 1.2.1.11), encoded by Pecwa_4139.
- H(+) + NADH(2-) + L-aspartate 4-semialdehyde <=> L-homoserine zwitterion + NAD(+) in the intracellular. L-Homoserine:NAD+ oxidoreductase (EC 1.1.1.3), encoded by Pecwa_0190 or Pecwa_3863.
- H(+) + O-phosphonato-L-homoserine(2-) + ADP <=> ATP + L-homoserine zwitterion in the intracellular. ATP:L-homoserine O-phosphotransferase (EC 2.7.1.39), encoded by Pecwa_3862.
- H(+) + L-aspartate 4-semialdehyde + NADPH <=> L-homoserine zwitterion + NADP(+) in the intracellular. L-homoserine:NADP+ oxidoreductase (EC 1.1.1.3), encoded by Pecwa_0190 or Pecwa_3863.
- H(+) + 3-hydroxypyruvate + NADPH <=> D-glycerate + NADP(+) in the intracellular. D-Glycerate:NADP+ 2-oxidoreductase (EC 1.1.1.79, 1.1.1.81, 1.1.1.92), encoded by Pecwa_1931.
- H(+) + 3-phospho-D-glycerate + ADP <=> D-glycerate + ATP in the intracellular. ATP:(R)-glycerate 3-phosphotransferase (EC 2.7.1.31), encoded by Pecwa_3551 or Pecwa_3623.
- H(+) + NADH(2-) + 3-hydroxypyruvate <=> D-glycerate + NAD(+) in the intracellular. D-Glycerate:NAD+ 2-oxidoreductase (EC 1.1.1.26, 1.1.1.29, 1.1.1.79, 1.1.1.81), encoded by Pecwa_1931.
- H(+) + NADH(2-) + 3-phospho-hydroxypyruvate <=> 3-phospho-D-glycerate + NAD(+) in the intracellular. 3-Phospho-D-glycerate:NAD+ 2-oxidoreductase (EC 1.1.1.95), encoded by Pecwa_3876.
- 3-phospho-D-glycerate <=> 2-phospho-D-glycerate in the intracellular. 2-Phospho-D-glycerate 2,3-phosphomutase (EC 5.4.2.1, 5.4.2.4), encoded by Pecwa_3076 or Pecwa_3868.
- 2 H(+) + NADH(2-) + L-2-amino-3-oxobutanoate <=> L-threonine zwitterion + NAD(+) in the intracellular. L-threonine:NAD+ oxidoreductase (EC 1.1.1.103), encoded by Pecwa_4367.
- H(+) + NADH(2-) + lipoylprotein <=> dihydrolipoylprotein + NAD(+) in the intracellular. dihydrolipoylprotein:NAD+ oxidoreductase (EC 1.8.1.4), encoded by Pecwa_3752.
- NH4(+) + dihydrolipoylprotein + (6R)-5,10-methylenetetrahydrofolate <=> (6S)-5,6,7,8-tetrahydrofolate + S(8)-aminomethyldihydrolipoylprotein in the intracellular. S-aminomethyldihydrolipoylprotein:(6S)-tetrahydrofolate aminomethyltransferase (ammonia-forming) (EC 2.1.2.10), encoded by Pecwa_0838 or Pecwa_1231 or Pecwa_4018.
- CO(2) + S(8)-aminomethyldihydrolipoylprotein <=> glycine + lipoylprotein in the intracellular. glycine:lipoylprotein oxidoreductase (decarboxylating and acceptor-aminomethylating) (EC 1.4.4.2), encoded by Pecwa_0840.
- (6R)-5,10-methylenetetrahydrofolate + H2O + glycine <=> L-serine + (6S)-5,6,7,8-tetrahydrofolate in the intracellular. 5,10-Methylenetetrahydrofolate:glycine hydroxymethyltransferase (EC 2.1.2.1), encoded by Pecwa_1231 or Pecwa_4018 or Pecwa_0838.
- H2O + O-phospho-L-serine <=> L-serine + phosphate in the intracellular. O-phospho-L-serine phosphohydrolase (EC 3.1.3.2, 3.1.3.26, 3.1.3.3, 3.1.3.8), encoded by Pecwa_0547.
- NH4(+) + pyruvate <=> L-serine in the intracellular. L-serine ammonia-lyase (EC 4.2.1.13, 4.3.1.15, 4.3.1.17, 4.3.1.19), encoded by Pecwa_2223 or Pecwa_1844 or Pecwa_2556 or Pecwa_4217.
- H(+) + CMP + 3-sn-phosphatidyl-L-serine <=> a CDP-diacylglycerol + L-serine in the intracellular. CDP-diacylglycerol:L-serine 3-phosphatidyltransferase (EC 2.7.8.8), encoded by Pecwa_3494.
- H2O + D-glyceraldehyde 3-phosphate + L-tryptophan zwitterion <=> L-serine + (1S,2R)-1-C-(indol-3-yl)glycerol 3-phosphate(2-) in the intracellular. L-serine hydro-lyase [adding 1-C-(indol-3-yl)glycerol 3-phosphate; L-tryptophan and glyceraldehyde-3-phosphate-forming] (EC 4.2.1.20), encoded by Pecwa_2301 or Pecwa_2302.
- L-serine + glyoxylate <=> glycine + 3-hydroxypyruvate in the intracellular. L-Serine:glyoxylate aminotransferase (EC 2.6.1.45), encoded by Pecwa_1231 or Pecwa_4018.
- H(+) + CoA + L-2-amino-3-oxobutanoate <=> acetyl-CoA(4-) + glycine in the intracellular. Acetyl-CoA:glycine C-acetyltransferase (EC 2.3.1.29, 2.3.1.37), encoded by Pecwa_4368.
- NH4(+) + 2-oxobutanoate <=> L-threonine zwitterion in the intracellular. L-threonine ammonia-lyase (2-oxobutanoate-forming) (EC 4.3.1.19), encoded by Pecwa_1844 or Pecwa_2556 or Pecwa_4217.
- O-phosphonato-L-homoserine(2-) + H2O <=> L-threonine zwitterion + phosphate in the intracellular. O-phospho-L-homoserine phosphate-lyase (adding water;L-threonine-forming) (EC 4.2.3.1, 4.2.99.2), encoded by Pecwa_3861.
- 2-oxoglutarate + O-phospho-L-serine <=> 3-phospho-hydroxypyruvate + L-glutamate in the intracellular. 3-Phosphoserine:2-oxoglutarate aminotransferase (EC 2.6.1.52), encoded by Pecwa_2000.
- ATP + L-aspartate(1-) <=> 4-phosphonato-L-aspartic acid(2-) + ADP in the intracellular. ATP:L-aspartate 4-phosphotransferase (EC 2.7.2.4), encoded by Pecwa_0190 or Pecwa_3863 or Pecwa_3947.
- H(+) + L-2,4-diazaniumylbutyrate <=> CO(2) + propane-1,3-diamine in the intracellular. L-2,4-diaminobutanoate carboxy-lyase (EC 4.1.1.86), encoded by Pecwa_2354.
- homocysteine zwitterion + betaine <=> N,N-dimethylglycine zwitterion + L-methionine zwitterion in the intracellular. Trimethylaminoacetate:L-homosysteine S-methyltransferase (EC 2.1.1.5), encoded by Pecwa_1367 or Pecwa_2926 or Pecwa_3299 or Pecwa_3951 or Pecwa_4356.